Organism: Tripterygium wilfordii
Source: MapMan bin assignment (PLAZA 5.0)

Genes assigned to this bin (5):
TWI74G1388, TWI53G1625, TWI75G1180, TWI77G0519, TWI74G1005

MapMan bin: Protein homeostasis > ubiquitin-proteasome system > membrane-associated protein degradation > ER-associated protein degradation (ERAD) > delivery to proteasome > ubiquitin shuttling factor (RAD23)
Identifier: 19.2.4.2.4.1
Parent bin: Protein homeostasis > ubiquitin-proteasome system > membrane-associated protein degradation > ER-associated protein degradation (ERAD) > delivery to proteasome
